# Phenylalanine metabolism - Sphingorhabdus sp. YGSMI21
KEGG pathway sphy00360
Organism: Sphingorhabdus sp. YGSMI21 (Prokaryotes > Bacteria > Alphaproteobacteria > Sphingorhabdus)
Derived from the reference map by orthology, which does not show that the pathway is active here.
Class: Metabolism > Amino acid metabolism

## Phenylacetate degradation, phenylaxetate => acetyl-CoA/succinyl-CoA (module M00878, partly present)
1. Phenylacetic acid => Phenylacetyl-CoA. ATP + Phenylacetic acid + CoA <=> AMP + Diphosphate + Phenylacetyl-CoA (R02539, EC 6.2.1.30). Catalysed by phenylacetate-CoA ligase: CHN51_04360.
2. Phenylacetyl-CoA => 2-(1,2-Epoxy-1,2-dihydrophenyl)acetyl-CoA. Reaction R09838. No gene is listed for this step.
3. 2-(1,2-Epoxy-1,2-dihydrophenyl)acetyl-CoA <=> 2-Oxepin-2(3H)-ylideneacetyl-CoA (R09837, EC 5.3.3.18). Catalysed by 2-(1,2-epoxy-1,2-dihydrophenyl)acetyl-CoA isomerase: CHN51_15285.
4. 2-Oxepin-2(3H)-ylideneacetyl-CoA => 3-Oxo-5,6-dehydrosuberyl-CoA semialdehyde. Reaction R09836. No gene is listed for this step.
5. 3-Oxo-5,6-dehydrosuberyl-CoA semialdehyde => 3-Oxo-5,6-dehydrosuberyl-CoA. Reaction R09820. No gene is listed for this step.
6. 3-Oxo-5,6-dehydrosuberyl-CoA => 5-Carboxy-2-pentenoyl-CoA. 3-Oxo-5,6-dehydrosuberyl-CoA + CoA <=> 5-Carboxy-2-pentenoyl-CoA + Acetyl-CoA (R09839, EC 2.3.1.223). Catalysed by 2-(1,2-epoxy-1,2-dihydrophenyl)acetyl-CoA isomerase: CHN51_15285.
7. 5-Carboxy-2-pentenoyl-CoA => (3S)-3-Hydroxyadipyl-CoA. 5-Carboxy-2-pentenoyl-CoA + H2O <=> (3S)-3-Hydroxyadipyl-CoA (R06942, EC 4.2.1.17). Catalysed by enoyl-CoA hydratase: CHN51_12160.
8. (3S)-3-Hydroxyadipyl-CoA => 3-Oxoadipyl-CoA. (3S)-3-Hydroxyadipyl-CoA + NAD+ <=> 3-Oxoadipyl-CoA + NADH + H+ (R06941, EC 1.1.1.157). Catalysed by 3-hydroxybutyryl-CoA dehydrogenase: CHN51_02930.
9. 3-Oxoadipyl-CoA => Succinyl-CoA. Reaction R00829. No gene is listed for this step.

## Further reactions
* trans-Cinnamate => cis-3-(3-Carboxyethenyl)-3,5-cyclohexadiene-1,2-diol. trans-Cinnamate + Oxygen + NADH + H+ <=> cis-3-(3-Carboxyethenyl)-3,5-cyclohexadiene-1,2-diol + NAD+ (R06783, EC 1.14.12.19). Catalysed by 3-phenylpropionate/trans-cinnamate dioxygenase ferredoxin reductase component: CHN51_07045, CHN51_16225.
* 2-Hydroxy-2,4-pentadienoate => 4-Hydroxy-2-oxopentanoate. 2-Hydroxy-2,4-pentadienoate + H2O <=> 4-Hydroxy-2-oxopentanoate (R02601, EC 4.2.1.80). Catalysed by 2-keto-4-pentenoate hydratase: CHN51_06965, CHN51_08280, CHN51_18325.
* 4-Hydroxy-2-oxopentanoate => Acetaldehyde. Acetaldehyde + Pyruvate <=> 4-Hydroxy-2-oxopentanoate (R00750, EC 4.1.3.39). Catalysed by 4-hydroxy 2-oxovalerate aldolase: dmpG (CHN51_06975), dmpG (CHN51_18315).
* Acetaldehyde <=> Acetyl-CoA. Acetaldehyde + CoA + NAD+ <=> Acetyl-CoA + NADH + H+ (R00228, EC 1.2.1.10). Catalysed by acetaldehyde dehydrogenase: CHN51_06970, CHN51_18320.
* Phenylpropanoate => cis-3-(Carboxy-ethyl)-3,5-cyclo-hexadiene-1,2-diol. Phenylpropanoate + Oxygen + NADH + H+ <=> cis-3-(Carboxy-ethyl)-3,5-cyclo-hexadiene-1,2-diol + NAD+ (R06782, EC 1.14.12.19). Catalysed by 3-phenylpropionate/trans-cinnamate dioxygenase ferredoxin reductase component: CHN51_07045, CHN51_16225.
* Phenylpyruvate <=> L-Phenylalanine. L-Phenylalanine + 2-Oxoglutarate <=> Phenylpyruvate + L-Glutamate (R00694, EC 2.6.1.1, 2.6.1.9). Catalysed by aspartate aminotransferase: CHN51_10395; histidinol-phosphate aminotransferase: CHN51_05655.
* D-Phenylalanine => Phenylpyruvate. D-Phenylalanine + H2O + Quinone <=> Phenylpyruvate + Ammonia + Hydroquinone (R01374, EC 1.4.5.1). Catalysed by D-amino-acid dehydrogenase: CHN51_02380.
* Phenylpyruvate => 2-Hydroxyphenylacetate. Phenylpyruvate + Oxygen <=> 2-Hydroxyphenylacetate + CO2 (R01372, EC 1.13.11.27). Catalysed by 4-hydroxyphenylpyruvate dioxygenase: hppD (CHN51_07995).
* Phenylacetaldehyde <=> Phenylacetic acid. Phenylacetaldehyde + NAD+ + H2O <=> Phenylacetic acid + NADH + H+ (R02536, EC 1.2.1.39). Catalysed by phenylacetaldehyde dehydrogenase: CHN51_07590, CHN51_07615.
* D-Phenylalanine <=> Phenylpyruvate. D-Phenylalanine + 2-Oxoglutarate <=> Phenylpyruvate + D-Glutamate (R01582, EC 2.6.1.21). Catalysed by D-alanine transaminase: CHN51_18235.
* 2-Phenylacetamide => Phenylacetic acid. 2-Phenylacetamide + H2O <=> Phenylacetic acid + Ammonia (R02540, EC 3.5.1.4). Catalysed by amidase: CHN51_04615.
* L-Phenylalanine => 2-Phenylacetamide. L-Phenylalanine + Oxygen <=> 2-Phenylacetamide + CO2 (R00698, EC 1.11.1.21). Catalysed by catalase-peroxidase: katG (CHN51_00955), katG (CHN51_14765).
* Phenethylamine <=> Phenylacetaldehyde. Phenethylamine + Oxygen + H2O <=> Phenylacetaldehyde + Ammonia + Hydrogen peroxide (R02613, EC 1.4.3.4). Catalysed by monoamine oxidase: CHN51_07630.
* L-Phenylalanine => L-Tyrosine. Tetrahydrobiopterin + L-Phenylalanine + Oxygen <=> Dihydrobiopterin + L-Tyrosine + H2O (R01795, EC 1.14.16.1). Catalysed by phenylalanine-4-hydroxylase: CHN51_14035.
* Phenylethyl alcohol <=> Phenylacetaldehyde. Phenylethyl alcohol + NAD+ <=> Phenylacetaldehyde + NADH + H+ (R02611, EC 1.1.1.90). Catalysed by aryl-alcohol dehydrogenase: CHN51_07280.
